Pyrimidine biosynthesis in Candidatus Saccharimonas aalborgensis

Genome GCF_000392435.1 (Other_Bacteria); 5 of 10 orthologous groups present.

- PyrD, Dihydroorotate dehydrogenase (COG0167; EC 1.3.5.2): L336_RS03905 (WP_015641913.1, 381 aa)
- Adk, Adenylate kinase (COG0563; EC 2.7.4.3): L336_RS01845 (WP_015641512.1, 209 aa), L336_RS03700 (WP_015641871.1, 183 aa)
- PyrH, Uridylate kinase (COG0528; EC 2.7.4.22): L336_RS04480 (WP_015642029.1, 238 aa)
- Ndk, Nucleoside diphosphate kinase (COG0105; EC 2.7.4.6): L336_RS03390 (WP_041191643.1, 192 aa)
- PyrG, CTP synthase (UTP-ammonia lyase) (COG0504; EC 6.3.4.2): L336_RS02950 (WP_015641730.1, 545 aa)
Not found in this genome: PyrB (COG0540), PyrC (COG0418), AllB (COG0044), PyrE (COG0461), PyrF (COG0284)
